One subsystem of Gemmobacter-aquarius (paromita98/RECONSTRUCTION-OF-GENOME-SCALE-METABOLIC-MODEL), a genome-scale metabolic model of Paragemmobacter aquarius: 20 reactions and 3 genes.

1. Cholate:CoA ligase (AMP-forming), EC 6.2.1.7, 6.2.1.29
   ATP + CoA + Cholate -> PPi + AMP + Choloyl-CoA  (cytosol)

2. BAIAEUBSP-RXN, EC 1.1.1.395
   NAD + Choloyl-CoA <-> 2 H+ + NADH + 3-dehydrocholoyl-CoA  (cytosol)

3. Chenodeoxycholate:CoA ligase (AMP-forming), EC 6.2.1.7, 6.2.1.29
   ATP + CoA + Chenodiol -> PPi + AMP + Chenodeoxycholoyl-CoA  (cytosol)

4. 3-hydroxy bile acid-CoA-ester 3-dehydrogenase, EC 1.1.1.395
   NAD + Chenodeoxycholoyl-CoA <-> 2 H+ + NADH + 3-dehydrochenodeoxycholoyl-CoA  (cytosol)

5. 3alpha-Hydroxy-5beta-cholanate:NAD+ oxidoreductase, EC 1.1.1.52
   NAD + Lithocholate <-> H+ + NADH + 3-Oxo-5beta-cholanate  (cytosol)

6. 3alpha,7alpha-Dihydroxy-5beta-cholestanate:CoA ligase (AMP-forming), EC 6.2.1.7, 6.2.1.29
   ATP + CoA + 3alpha,7alpha-Dihydroxy-5beta-cholestanate -> PPi + AMP + 3alpha,7alpha-Dihydroxy-5beta-cholestanoyl-CoA  (cytosol)

7. 3alpha,7alpha,12alpha-Trihydroxy-5beta-cholestanate:CoA ligase (AMP-forming), EC 6.2.1.7, 6.2.1.29
   ATP + CoA + 3alpha,7alpha,12alpha-Trihydroxy-5beta-cholestanate -> PPi + AMP + 3alpha,7alpha,12alpha-Trihydroxy-5beta-cholestanoyl-CoA  (cytosol)

8. deoxycholoyl-CoA hydrolase, EC 2.8.3.25, 3.1.2.26
   H2O + Deoxycholoyl-CoA -> 2 H+ + CoA + Deoxycholate  (cytosol)

9. 3alpha-hydroxycholanate dehydrogenase (NAD+) utilizing DCA, EC 1.1.1.52
   NAD + Deoxycholate <-> H+ + NADH + (5beta,12alpha)-12-hydroxy-3-oxocholan-24-oate  (cytosol)

10. 3alpha,7alpha-dihydroxy-5beta-cholestanate:CoA ligase (AMP-forming), EC 6.2.1.7, 6.2.1.29
   3 H+ + ATP + CoA + 3alpha,7alpha-Dihydroxy-5beta-cholestanate -> PPi + AMP + (25R)-3alpha,7alpha-Dihydroxy-5beta-cholestanoyl-CoA  (cytosol)

11. 3alpha,7alpha,12alpha-trihydroxy-5beta-cholestanoate:CoA ligase(AMP-forming), EC 6.2.1.7, 6.2.1.29
   ATP + CoA + 3alpha,7alpha,12alpha-Trihydroxy-5beta-cholestanate -> PPi + AMP + (25R)-3alpha,7alpha,12alpha-Trihydroxy-5beta-cholestan-26-oyl-CoA  (cytosol)

12. 3alpha,7alpha,12alpha-Trihydroxy-5beta-cholestanate:CoA ligase (AMP-forming), EC 6.2.1.7, 6.2.1.29
   3 H+ + ATP + CoA + 3alpha,7alpha,12alpha-Trihydroxy-5beta-cholestanate -> PPi + AMP + (25S)-3alpha,7alpha,12alpha-Trihydroxy-5beta-cholestan-26-oyl-CoA  (cytosol)

13. 3,7,12-trioxo-5beta-cholanate dehydrogenase, EC 1.1.1.52
   NAD + Cholate <-> H+ + NADH + (5beta,7alpha,12alpha)-7,12-dihydroxy-3-oxocholan-24-oate  (cytosol)

14. 3-alpha hydroxysteroid dehydrogenase, NAD+ dependent, EC 1.1.1.52
   NAD [cytosol] + Cholate [extracellular space] <-> H+ [cytosol] + NADH [cytosol] + (5beta,7alpha,12alpha)-7,12-dihydroxy-3-oxocholan-24-oate [extracellular space]

15. bile acid CoA-transferase, EC 2.8.3.25, 3.1.2.26
   H+ + Cholate + 12alpha-hydroxy-3-oxochol-4,6-dien-24-oyl-CoA -> Choloyl-CoA + 12alpha-Hydroxy-3-oxochola-4,6-dienoate  (cytosol)

16. 3-dehydro-bile acid Δ4,6-reductase, EC 1.3.1.116
   H+ + NADH + 12alpha-Hydroxy-3-oxochola-4,6-dienoate -> NAD + 12-alpha-hydroxy-3 oxochol-4-enoate  (cytosol)
   Genes: NZ_CP028918_1_2097425_2095542 or NZ_CP028918_1_330659_328737 or NZ_CP028919_1_220120_221655

17. rxn43871_c0, EC 1.3.1.114
   H+ + NADH + 12-alpha-hydroxy-3 oxochol-4-enoate -> NAD + (5beta,12alpha)-12-hydroxy-3-oxocholan-24-oate  (cytosol)

18. bile acid CoA-transferase, EC 2.8.3.25, 3.1.2.26
   H+ + Chenodiol + 3-oxo-delta4,6-7-deoxy-chenodeoxycholoyl-CoA -> Chenodeoxycholoyl-CoA + 3-oxochol-4,6-dienoate-c0  (cytosol)

19. 3-dehydro-bile acid Δ4,6-reductase, EC 1.3.1.116
   H+ + NADH + 3-oxochol-4,6-dienoate-c0 -> NAD + 3-oxochol-4-en-24-oate-c0  (cytosol)
   Genes: NZ_CP028918_1_2097425_2095542 or NZ_CP028918_1_330659_328737 or NZ_CP028919_1_220120_221655

20. 3-dehydro-bile acid Δ4,6-reductase, EC 1.3.1.114
   H+ + NADH + 3-oxochol-4-en-24-oate-c0 -> NAD + 3-Oxo-5beta-cholanate  (cytosol)

Genes: NZ_CP028918_1_2097425_2095542, NZ_CP028918_1_330659_328737, NZ_CP028919_1_220120_221655

Subsystem: bile acid 7beta-dehydroxylation